Pathway: Histidine metabolism - Olsenella uli
KEGG pathway ols00340
Organism: Olsenella uli (Prokaryotes > Bacteria > Actinomycetota > Olsenella)
Derived from the reference map by orthology, which does not show that the pathway is active here.
Class: Metabolism > Amino acid metabolism

Histidine biosynthesis, PRPP => histidine (module M00026, partly present):
(1) 5-Phospho-alpha-D-ribose 1-diphosphate <=> 1-(5-Phospho-D-ribosyl)-ATP. 1-(5-Phospho-D-ribosyl)-ATP + Diphosphate <=> ATP + 5-Phospho-alpha-D-ribose 1-diphosphate (R01071, EC 2.4.2.17). Catalysed by ATP phosphoribosyltransferase: Olsu_1301.
(2) 1-(5-Phospho-D-ribosyl)-ATP => Phosphoribosyl-AMP. Reaction R04035. No gene is listed for this step.
(3) Phosphoribosyl-AMP => 5-(5-Phospho-D-ribosylaminoformimino)-1-(5-phosphoribosyl)-imidazole-4-carboxamide. Phosphoribosyl-AMP + H2O <=> 5-(5-Phospho-D-ribosylaminoformimino)-1-(5-phosphoribosyl)-imidazole-4-carboxamide (R04037, EC 3.5.4.19). Catalysed by phosphoribosyl-AMP cyclohydrolase: Olsu_1292.
(4) 5-(5-Phospho-D-ribosylaminoformimino)-1-(5-phosphoribosyl)-imidazole-4-carboxamide <=> N-(5'-Phospho-D-1'-ribulosylformimino)-5-amino-1-(5''-phospho-D-ribosyl)-4-imidazolecarboxamide (R04640, EC 5.3.1.16). Catalysed by phosphoribosylformimino-5-aminoimidazole carboxamide ribotide isomerase: Olsu_1296.
(5) N-(5'-Phospho-D-1'-ribulosylformimino)-5-amino-1-(5''-phospho-D-ribosyl)-4-imidazolecarboxamide => D-erythro-1-(Imidazol-4-yl)glycerol 3-phosphate. N-(5'-Phospho-D-1'-ribulosylformimino)-5-amino-1-(5''-phospho-D-ribosyl)-4-imidazolecarboxamide + L-Glutamine <=> D-erythro-1-(Imidazol-4-yl)glycerol 3-phosphate + 1-(5'-Phosphoribosyl)-5-amino-4-imidazolecarboxamide + L-Glutamate (R04558, EC 4.3.2.10). Catalysed by imidazole glycerol-phosphate synthase subunit HisF: Olsu_1295; imidazole glycerol-phosphate synthase subunit HisH: Olsu_1297.
(6) D-erythro-1-(Imidazol-4-yl)glycerol 3-phosphate => 3-(Imidazol-4-yl)-2-oxopropyl phosphate. D-erythro-1-(Imidazol-4-yl)glycerol 3-phosphate <=> 3-(Imidazol-4-yl)-2-oxopropyl phosphate + H2O (R03457, EC 4.2.1.19). Catalysed by imidazoleglycerol-phosphate dehydratase: Olsu_1298.
(7) 3-(Imidazol-4-yl)-2-oxopropyl phosphate <=> L-Histidinol phosphate. L-Histidinol phosphate + 2-Oxoglutarate <=> 3-(Imidazol-4-yl)-2-oxopropyl phosphate + L-Glutamate (R03243, EC 2.6.1.9). Catalysed by histidinol-phosphate aminotransferase: Olsu_1299.
(8) L-Histidinol phosphate => L-Histidinol. L-Histidinol phosphate + H2O <=> L-Histidinol + Orthophosphate (R03013, EC 3.1.3.15). Catalysed by histidinol-phosphatase (PHP family): Olsu_1392.
(9) L-Histidinol => L-Histidinal. L-Histidinol + NAD+ <=> L-Histidinal + NADH + H+ (R03012, EC 1.1.1.23). Catalysed by histidinol dehydrogenase: Olsu_1300.
(10) L-Histidinal => L-Histidine. L-Histidinal + H2O + NAD+ <=> L-Histidine + NADH + H+ (R01163, EC 1.1.1.23). Catalysed by histidinol dehydrogenase: Olsu_1300.
